Pathway: beta-Lactam resistance - Xanthomonas perforans
KEGG pathway xpe01501
Organism: Xanthomonas perforans (Prokaryotes > Bacteria > other Gammaproteobacteria > Xanthomonas)
Genes are placed on KEGG's reference pathway by orthology. The organism may not use every step.
Class: Human Diseases > Drug resistance: antimicrobial

[Interactions and regulation (reference wiring, genes placed by orthology)]
* UDPMurNAc(oyl-L-Ala-D-gamma-Glu-L-Lys-D-Ala-D-Ala) inhibits BJD13_23050 [ampR].
* BJD13_23050 [ampR] represses expression of BJD13_23620 [ampC].
* BJD13_09935 [nagZ] indirectly inhibits BJD13_22330 [blaI].
* BJD13_22330 [blaI] represses expression of BJD13_23055 [penP].
* BJD13_23620 [ampC] inhibits beta-Lactam antibiotics.
* beta-Lactam antibiotics inhibits BJD13_22225 [mrcA], BJD13_13410 [mrdA], BJD13_12850 [ftsI] and the complex of BJD13_04020 [acrB]/BJD13_22520 [acrB]/BJD13_02390 [acrB] + BJD13_04025 [acrA] group (BJD13_04025 [acrA], BJD13_02385 [acrA], BJD13_22515 [acrA], BJD13_05255 [acrA]) + BJD13_21835 [tolC]/BJD13_02395 [oprM].
* beta-Lactam antibiotics indirectly activates BJD13_19455 [ampG]/BJD13_07365 [ampG].
* beta-Lactam antibiotics activates BJD13_22335 [blaR1]/BJD13_16770 [blaR1].
* BJD13_22335 [blaR1]/BJD13_16770 [blaR1] inhibits BJD13_22330 [blaI].
* BJD13_19455 [ampG]/BJD13_07365 [ampG] indirectly activates BJD13_09935 [nagZ].
* BJD13_09935 [nagZ] indirectly inhibits BJD13_23050 [ampR].
* BJD13_23055 [penP] inhibits beta-Lactam antibiotics.

[Genes]
* BJD13_19455: MFS transporter [K08218]
* BJD13_07365: ABC transporter permease [K08218]
* BJD13_09935: beta-N-acetylhexosaminidase [K01207; EC 3.2.1.52]
* BJD13_23050: LysR family transcriptional regulator [K17850]
* BJD13_23620: serine hydrolase [K01467; EC 3.5.2.6]
* BJD13_22335: energy transducer TonB [K02172]
* BJD13_16770: hypothetical protein [K02172]
* BJD13_22330: BlaI/MecI/CopY family transcriptional regulator [K02171]
* BJD13_23055: class A beta-lactamase [K17836; EC 3.5.2.6]
* BJD13_04025: efflux transporter periplasmic adaptor subunit [K03585]
* BJD13_02385: efflux transporter periplasmic adaptor subunit [K03585]
* BJD13_22515: efflux transporter periplasmic adaptor subunit [K03585]
* BJD13_05255: efflux transporter periplasmic adaptor subunit [K03585]
* BJD13_04020: multidrug efflux RND transporter permease [K18138]
* BJD13_22520: multidrug transporter AcrB [K18138]
* BJD13_02390: multidrug efflux RND transporter permease [K18138]
* BJD13_02395: multidrug transporter [K18139]
* BJD13_21835: hypothetical protein [K12340]
* BJD13_22225: peptidase [K05366; EC 2.4.99.28, 3.4.16.4]
* BJD13_13410: penicillin-binding protein 2 [K05515; EC 3.4.16.4]
* BJD13_12850: cell division protein [K03587; EC 3.4.16.4]

[Modules complete in this genome]
* beta-Lactam resistance, Bla system (M00627)
